Organism: Brassica oleracea
Source: MapMan bin assignment (PLAZA 5.0)

Component (4):
BolC6t35394H, BolC8t47358H, BolC9t57639H, BolC7t42388H

Component (2):
BolC6t38691H, BolC6t39597H

MapMan bin: RNA processing > RNA modification > adenosine deamination > TAD2-TAD3 tRNA adenosine deaminase complex
Identifier: 16.5.1.2
Parent bin: RNA processing > RNA modification > adenosine deamination
Child terms with annotated genes: RNA processing > RNA modification > adenosine deamination > TAD2-TAD3 tRNA adenosine deaminase complex > component TAD2 (4); RNA processing > RNA modification > adenosine deamination > TAD2-TAD3 tRNA adenosine deaminase complex > component TAD3 (2)
